Organism: Pisum sativum
Source: MapMan bin assignment (PLAZA 5.0)

Genes assigned to this bin (1):
- Psat1g121960

MapMan bin: Cell cycle organisation > organelle division > plastid division > FtsZ ring placement > assembly regulator (PARC6)
Identifier: 13.6.1.2.6
Parent bin: Cell cycle organisation > organelle division > plastid division > FtsZ ring placement
